Phosphatidylglycerol biosynthesis in Enterococcus sulfureus ATCC 49903

Class: Phospholipid metabolism. Proteins placed by automatic annotation (unreviewed entries).

Sub-pathway: phosphatidylglycerol from CDP-diacylglycerol
Step 1 of 2: CDP-diacylglycerol--glycerol-3-phosphate 1-phosphatidyltransferase (EC 2.7.8.5). Genes: I573_00824 (S0KPH2)
  a CDP-1,2-diacyl-sn-glycerol + sn-glycerol 3-phosphate = a 1,2-diacyl-sn-glycero-3-phospho-(1'-sn-glycero-3'-phosphate) + CMP + H(+) [RHEA:12593]
